Organism: Sphingobacterium lactis DSM 22361, genome GCF_011046555.1 (Bacteroidota); 5 of 6 orthologous groups of one pathway present.

- GdhA, Glutamate dehydrogenase (COG0334; EC 1.4.1.2;EC 1.4.1.4): G6N79_RS03580 (WP_103906615.1, 474 aa), G6N79_RS08225 (WP_103907461.1, 356 aa), G6N79_RS09160 (WP_103907396.1, 410 aa), G6N79_RS09170 (WP_234993251.1, 237 aa), G6N79_RS11970 (WP_103906321.1, 445 aa)
- GltB1, Glutamate synthase domain 1 (COG0067; EC 1.4.1.13): G6N79_RS01305 (WP_103904808.1, 1499 aa)
- GltB2, Glutamate synthase domain 2 (COG0069; EC 1.4.1.13): G6N79_RS00400 (WP_103907668.1, 517 aa), G6N79_RS01305 (WP_103904808.1, 1499 aa)
- GltB3, Glutamate synthase domain 3 (COG0070; EC 1.4.1.13): G6N79_RS01305 (WP_103904808.1, 1499 aa)
- GltD, NADPH-dependent glutamate synthase small chain (COG0493; EC 1.4.1.13): G6N79_RS01310 (WP_103904809.1, 489 aa)
Not found in this genome: GlnA (COG0174)

Pathway or system: Glutamine biosynthesis.
